# Sulfur relay system - Butyricimonas faecihominis
KEGG pathway bfh04122
Organism: Butyricimonas faecihominis (Prokaryotes > Bacteria > Bacteroidota > Butyricimonas)
Derived from the reference map by orthology, which does not show that the pathway is active here.
Class: Genetic Information Processing > Folding, sorting and degradation

## Genes
mnmA (F1611_00940): tRNA 2-thiouridine(34) synthase MnmA [K00566; EC 2.8.1.13]
mnmA (F1611_01675): tRNA 2-thiouridine(34) synthase MnmA [K00566; EC 2.8.1.13]
F1611_08000: HesA/MoeB/ThiF family protein [K21147; EC 2.7.7.80, 2.7.7.-, 2.8.1.11, 2.8.1.-]
thiS (F1611_07970): sulfur carrier protein ThiS [K03154]
